# Cadherin signaling - Cyprinodon variegatus (sheepshead minnow)
KEGG pathway cvg04519
Organism: Cyprinodon variegatus (sheepshead minnow) (Eukaryotes > Animals > Fishes > other Teleostei)
Projected from a reference pathway through KEGG orthologs, so not all of it need apply to this organism.

Interactions and regulation (reference wiring, genes placed by orthology)
- Key: -> activation, -| inhibition, => induced expression, =| repressed expression, --- binding, -+- dissociation, ..> indirect effect, -/- lost interaction, ... state change.
- the complex of wasf1 + abi2/107090126 [ABI2] + brk1 + nckap1/nckap1l + cyfip2/cyfip1 -> arpc5b group (arpc5b, arpc4, arpc4l, arpc3, arpc1a, arpc1b, actr3, arpc2, 107099262 [ARPC5], 107084157 [ARPC1A_B], 107086438 [ACTR3], zgc:101810, 107095754 [ACTR2])
- arpc5b group -> actb2/107096517 [ACTB_G1]
- wnt16 group (wnt16, wnt4b, wnt4, wnt1, wnt2, wnt2b, wnt6b, wnt7bb, wnt10b, wnt10a, wnt11, wnt9b, wnt9a, 107091405 [WNT2], 107087044 [WNT5]) -> the complex of lrp6/lrp5 + fzd9b group (fzd9b, fzd10, fzd5, fzd8a, fzd3a, fzd1, fzd4, fzd6, 107088353 [FZD5_8], 107097819 [FZD3], 107102548 [FZD1_7])
- the complex of lrp6/lrp5 + fzd9b group -> dvl1 group (dvl1, dvl2, dvl3, 107103935 [DVL])
- dvl1 group -| the complex of gsk3ba + axin1/107097051 [AXIN1] + apc2/apc
- cdh2 group (cdh2, cdh5, cdh7, cdh8, cdh10a, cdh11, cdh13, cdh15, cdh16, cdh17, cdh18, cdh20, cdh23, cdh22, 107096317 [CDH12], 107088912 [CDH1]) -+- ctnnd1/107101023 [CTNND1]; ctnnb1/107101293 [CTNNB1]
- ctnnd1/107101023 [CTNND1] -> vav2
- ctnnd1/107101023 [CTNND1] -| rhoab group (rhoab, 107087055 [RHOA], 107092037 [RHOA], 107098535 [RHOA], 107100393 [RHOA], 107103110 [RHOA])
- vav2 -> cdc42 group (cdc42, 107082186 [CDC42], 107082256 [CDC42], 107083933 [CDC42], 107086129 [CDC42]); rac2/rac3b/107092536 [RAC1]
- rhoab group -> rock1/rock2a/107081643 [ROCK2]
- rock1/rock2a/107081643 [ROCK2] -> chuk group (chuk, ikbkb, ikbkg, 107086576 [IKBKA]) (indirect effect)
- chuk group -> nfkbiab/107095483 [NFKBIA] (phosphorylation)
- nfkbiab/107095483 [NFKBIA] -+- the complex of nfkb1 + rela
- ctnnb1/107101293 [CTNNB1] -> ctnnb1/107101293 [CTNNB1] (indirect effect)
- ctnnb1/107101293 [CTNNB1] -+- ctnna2/ctnna1
- ctnnb1/107101293 [CTNNB1] -> the complex of lef1 group (lef1, tcf7, tcf7l2, tcf7l1b, 107096394 [TCF7L1]) + crebbpa group (crebbpa, ep300b, crebbpb, 107092878 [EP300])
- ctnna2/ctnna1 -| chuk group
- gsk3ba -| ctnnb1/107101293 [CTNNB1] (phosphorylation)
- the complex of pcdhac2/107088225 [PCDHA] + 107097624 [PCDHGC] -| ptk2bb/107092212 [PTK2B]; ptk2aa/107088538 [PTK2]
- ptk2bb/107092212 [PTK2B] -| rac2/rac3b/107092536 [RAC1]
- ptk2bb/107092212 [PTK2B] -| gsk3ba (phosphorylation)
- rac2/rac3b/107092536 [RAC1] -> wasf1
- 107097624 [PCDHGC] -> axin1/107097051 [AXIN1] (indirect effect)
- axin1/107097051 [AXIN1] -> the complex of gsk3ba + apc2/apc + csnk1a1
- 107097624 [PCDHGC] -| ctnnb1/107101293 [CTNNB1]
- 107089991 [PPP1R1B] -| ppp1cc group (ppp1cc, ppp1cab, ppp1cb, ppp1caa, 107082804 [PPP1C])
- cdh2 group --- ctnnb1/107101293 [CTNNB1]; jupa; ctnnd1/107101023 [CTNND1]
- cdh2 group -> egfra/erbb2/107098892 [EGFR]; fgfr1a; met; flt4/kdr; igf1ra/107097409 [IGF1R]; pdgfra/pdgfrb/107102292 [PDGFRB]
- ctnnd1/107101023 [CTNND1] -> arhgap35a/107101005 [ARHGAP35]
- arhgap35a/107101005 [ARHGAP35] -| rhoab group
- jupa --- ctnna2/ctnna1
- ctnna2/ctnna1 --- wtip/limd1/ajuba; actb2/107096517 [ACTB_G1]; fmn1 group (fmn1, afdna, lima1a, tjp1b, tjp1a, vcl, actn1, actn4, 107082135 [LIMA1], 107084591 [VCL], 107086586 [VCL])
- ctnna2/ctnna1 -> the complex of wwc1 + nf2a/nf2b
- wtip/limd1/ajuba -> the complex of tead1b group (tead1b, tead3a, tead4, 107101151 [TEAD], 107104026 [TEAD]) + yap1/107098509 [YAP1] (indirect effect)
- wtip/limd1/ajuba -| lats1/lats2
- lats1/lats2 -| the complex of tead1b group + yap1/107098509 [YAP1] (phosphorylation)
- fmn1 group --- actb2/107096517 [ACTB_G1]
- ctnnb1/107101293 [CTNNB1] --- ctnna2/ctnna1
- wwc1 -> lats1/lats2
- nf2a/nf2b -> the complex of sav1 + stk3
- the complex of sav1 + stk3 -> lats1/lats2 (phosphorylation)
- pcdh20/pcdh7a/107087816 [PCDHD1] -| ppp1cc group; ctnnb1/107101293 [CTNNB1]
- pcdh10a/pcdh19 -> the complex of gsk3ba + apc2/apc + csnk1a1 (indirect effect)
- pcdh10a -> taok3a group (taok3a, taok2b, 107097069 [TAO], 107097636 [TAO])
- pcdh10a --- cdh2/cdh11
- mapk12a group (mapk12a, mapk13, mapk14b, 107087504 [P38], zgc:171775, 107101278 [P38], 107101279 [P38]) -> the complex of cdh2 + pcdh10a + taok3a group
- egfra/erbb2/107098892 [EGFR] -> rras2 group (rras2, rras, mrasa, hrasb, kras, zgc:55558) (indirect effect)
- rras2 group -> raf1a
- raf1a -> map2k1/map2k2a (phosphorylation)
- map2k1/map2k2a -> mapk1/107101186 [ERK] (phosphorylation)
- pcdh10a --- cdh2; the complex of wasf1 + abi2/107090126 [ABI2] + brk1 + nckap1/nckap1l + cyfip2/cyfip1
- the complex of wasf1 + abi2/107090126 [ABI2] + brk1 + nckap1/nckap1l + cyfip2/cyfip1 -> arpc5b group
- actb2/107096517 [ACTB_G1] -> cdh2; gabrr3a group (gabrr3a, gabrr2a, gabra3, gabra4, gabra2a, gabra5, gabra6a, gabra6b, gabra1, gabrb1, gabrb3, gabrb2a, gabrd, gabrg1, gabrg3, gabrg2, gabrp, gabrzb, gabrb4, 107091320 [GABRR], 107094784 [GABRR], 107100606 [GABRR], 107101719 [GABRR], 107090147 [GABRA], 107101690 [GABRA], 107101689 [GABRB], 107104530 [GABRB], 107094125 [GABRG], 107101688 [GABRG]) (indirect effect)
- pcdh10a/pcdh19 --- gabrr3a group; the complex of wasf1 + abi2/107090126 [ABI2] + brk1 + nckap1/nckap1l + cyfip2/cyfip1
- erbin -| shoc2
- shoc2 -> rras2 group
- 107104024 [PKP1] -| the complex of ywhaq group (ywhaq, ywhaba, ywhae1, ywhag1, ywhag2, 107088371 [YWHAB_Q_Z], 107097558 [YWHAB_Q_Z], 107103980 [YWHAB_Q_Z], 107081867 [YWHAE]) + yap1/107098509 [YAP1]
- pkp2 -> yap1/107098509 [YAP1] (indirect effect)
- 107085073 [PCDH15]/107090130 [PCDH15]/107090203 [PCDH15] --- cdh23
- cdh23 --- ush1c/ush1ga/107090238 [USH1G]
- ush1c/ush1ga/107090238 [USH1G] --- myo1hb group (myo1hb, myo1d, myo1ea, myo1ha, myo1f, myo1b, myo1eb, myo1g, myo7aa, 107094333 [MYO1], 107101007 [MYO1], 107093067 [MYO7A])
- cdh23 --- 107085073 [PCDH15]/107090130 [PCDH15]/107090203 [PCDH15]
- 107085073 [PCDH15]/107090130 [PCDH15]/107090203 [PCDH15] --- the complex of lhfpl5b group (lhfpl5b, lhfpl2a, lhfpl6, lhfpl3, lhfpl4b, lhfpl4a, lhfpl5a, 107092578 [LHFPL], 107092731 [LHFPL]) + tmie + tmc6a group (tmc6a, tmc2a, tmc4, tmc5, tmc8, tmc6b, tmc2b, tmc3, 107092741 [TMC]) + cib2/107096264 [CIB2]
- wnt16 group -> the complex of lrp6/lrp5 + fzd9b group
- the complex of lrp6/lrp5 + fzd9b group -> ctnnb1/107101293 [CTNNB1] (indirect effect)
- ctnnb1/107101293 [CTNNB1] -> the complex of lef1 group + crebbpa group
- 107103472 [DSG2] --- the complex of pkp3b group (pkp3b, pkp2, 107101979 [PKP3], 107104024 [PKP1]) + dsp + jupa
- 107103472 [DSG2] -> gja1b; scn3b group (scn3b, scn1ba, scn2b, scn4bb, scn12aa, 107090820 [SCN1B], si:ch211-225p5.8, 107094212 [SCN4B]) (indirect effect)
- the complex of pkp3b group + dsp + jupa --- krt18a.1 group (krt18a.1, krt98, krt5, vimr2, 107085167 [KRT1], 107085513 [KRT1], 107088475 [KRT1], 107088565 [KRT1], si:ch211-243g18.2, 107090752 [KRT1], 107090753 [KRT1], 107090754 [KRT1], 107090756 [KRT1], 107090776 [KRT1], 107095730 [KRT1], 107095732 [KRT1], 107097664 [KRT1], 107104913 [KRT1], 107104914 [KRT1], 107088464 [KRT2], 107088477 [KRT2], 107088570 [KRT2], 107088571 [KRT2], 107090410 [KRT2], 107095731 [KRT2], 107095734 [KRT2], si:dkey-222f2.1, zgc:136930, 107101603 [VIM])
- jupa -| ctnnb1/107101293 [CTNNB1]
- 107095568 [DCHS1_2] --- fat4/107092107 [FAT4]
- fat4/107092107 [FAT4] --- amotl2a/107083391 [AMOTL]; pals1b/107101550 [MPP5]; rerea/rereb
- celsr3 group (celsr3, celsr2, celsr1a, 107103281 [CELSR3]) --- the complex of celsr3 group + vangl1 group (vangl1, vangl2, 107101069 [VANGL], 107101510 [VANGL])
- fat2 group (fat2, fat3a, fat1a, 107087917 [FAT1_3]) --- rerea/rereb; abi2 group (abi2, nckap1, nckap1l, cyfip2, cyfip1, brk1, wasf1, 107090126 [ABI2]); enah/vaspb
- vangl1 group -> prickle1a group (prickle1a, prickle2b, prickle1b, prickle3, 107090383 [PRICKLE])
- wnt11/107087044 [WNT5] -> the complex of celsr3 group + fzd9b group
- the complex of celsr3 group + fzd9b group -> the complex of dvl1 group + ankrd6a/ankrd6b
- the complex of dvl1 group + ankrd6a/ankrd6b -> daam1/107097518 [DAAM]/107099767 [DAAM]
- the complex of dvl1 group + ankrd6a/ankrd6b -> rac2/rac3b/107092536 [RAC1] (indirect effect)
- daam1/107097518 [DAAM]/107099767 [DAAM] -+- rhoab group
- rhoab group -> mapk10 group (mapk10, mapk8a, mapk8b, mapk9) (indirect effect)
- rac2/rac3b/107092536 [RAC1] -> mapk10 group (indirect effect)

Genes
- wnt2 (107083201): wingless-type MMTV integration site family, member 2 [K00182]
- 107091405: wingless-type MMTV integration site family, member 2 [K00182]
- wnt2b (107103507): wingless-type MMTV integration site family, member 2 [K00182]
- wnt4b (107082204): wingless-type MMTV integration site family, member 4 [K00408]
- wnt4 (107085099): wingless-type MMTV integration site family, member 4 [K00408]
- 107087044: protein Wnt-5a-like [K00444]
- wnt6b (107092662): wingless-type MMTV integration site family, member 6 [K00445]
- wnt7bb (107094046): protein Wnt-7b isoform X1 [K00572]
- wnt9b (107084750): wingless-type MMTV integration site family, member 9 [K01064]
- wnt9a (107101620): wingless-type MMTV integration site family, member 9 [K01064]
- wnt10b (107091476): wingless-type MMTV integration site family, member 10 [K01357]
- wnt10a (107092652): wingless-type MMTV integration site family, member 10 [K01357]
- wnt11 (107101790): wingless-type MMTV integration site family, member 11 [K01384]
- wnt16 (107100773): wingless-type MMTV integration site family, member 16 [K01558]
- apc2 (107089202): adenomatosis polyposis coli protein [K02085]
- apc (107098056): adenomatosis polyposis coli protein [K02085]
- ctnnb1 (107089628): catenin beta 1 [K02105]
- 107101293: catenin beta 1 [K02105]
- axin1 (107092806): axin 1 [K02157]
- 107097051: axin 1 [K02157]
- fzd3a (107095678): frizzled-3 [K02329]
- 107097819: frizzled-3-like [K02329]
- dvl1 (107083925): segment polarity protein dishevelled [K02353]
- dvl2 (107087778): segment polarity protein dishevelled [K02353]
- dvl3 (107091880): segment polarity protein dishevelled [K02353]
- 107103935: segment polarity protein dishevelled [K02353]
- fzd4 (107091941): frizzled-4 [K02354]
- 107088353: frizzled-8-like [K02375]
- fzd5 (107100465): frizzled-5 [K02375]
- fzd8a (107100781): frizzled-8 [K02375]
- fzd6 (107098969): frizzled-6 [K02376]
- fzd1 (107083570): frizzled-7-A-like [K02432]
- 107102548: frizzled-1-like [K02432]
- nfkb1 (107083804): nuclear factor NF-kappa-B p105 subunit isoform X1 [K02580]
- tcf7 (107085909): transcription factor 7 isoform X1 [K02620]
- hrasb (107085426): GTPase HRas isoform X1 [K02833]
- fzd9b (107083495): frizzled-9 [K02842]
- fzd10 (107099727): frizzled-10 isoform X1 [K02842]
- lrp6 (107092984): low-density lipoprotein receptor-related protein 6 [K03068]
- lrp5 (107096737): low-density lipoprotein receptor-related protein 5-like [K03068]
- gsk3ba (107092050): glycogen synthase kinase-3 beta isoform X1 [K03083; EC 2.7.11.26]
- wnt1 (107091396): wingless-type MMTV integration site family, member 1 [K03209]
- egfra (107081719): epidermal growth factor receptor [K04361; EC 2.7.10.1]
- 107098892: melanoma receptor tyrosine-protein kinase-like [K04361; EC 2.7.10.1]
- fgfr1a (107081801): fibroblast growth factor receptor 1-A-like isoform X1 [K04362; EC 2.7.10.1]
- pdgfra (107091563): platelet-derived growth factor receptor alpha [K04363; EC 2.7.10.1]
- raf1a (107088168): RAF proto-oncogene serine/threonine-protein kinase [K04366; EC 2.7.11.1]
- map2k1 (107102008): dual specificity mitogen-activated protein kinase kinase 1 [K04368; EC 2.7.12.2]
- map2k2a (107089725): dual specificity mitogen-activated protein kinase kinase 2 [K04369; EC 2.7.12.2]
- mapk1 (107095925): mitogen-activated protein kinase 1 [K04371; EC 2.7.11.24]
- 107101186: mitogen-activated protein kinase 1-like [K04371; EC 2.7.11.24]
- 107092536: ras-related C3 botulinum toxin substrate 1 [K04392]
- 107082186: cell division control protein 42 homolog [K04393]
- 107082256: cell division control protein 42 homolog [K04393]
- 107083933: cell division control protein 42 homolog isoform X1 [K04393]
- cdc42 (107085118): cell division control protein 42 homolog isoform X1 [K04393]
- 107086129: cell division control protein 42 homolog [K04393]
- stk3 (107087847): serine/threonine kinase 3 [K04412]
- taok3a (107087337): serine/threonine-protein kinase TAO3 [K04429; EC 2.7.11.1]
- taok2b (107094289): serine/threonine-protein kinase TAO2 isoform X1 [K04429; EC 2.7.11.1]
- 107097069: serine/threonine-protein kinase TAO2-like isoform X1 [K04429; EC 2.7.11.1]
- 107097636: serine/threonine-protein kinase TAO1-like [K04429; EC 2.7.11.1]
- mapk10 (107085828): mitogen-activated protein kinase 10 isoform X1 [K04440; EC 2.7.11.24]
- mapk8a (107086602): mitogen-activated protein kinase 8 isoform X1 [K04440; EC 2.7.11.24]
- mapk8b (107101533): mitogen-activated protein kinase 8 isoform X1 [K04440; EC 2.7.11.24]
- mapk9 (107102050): mitogen-activated protein kinase 9-like isoform X1 [K04440; EC 2.7.11.24]
- mapk12a (107082492): mitogen-activated protein kinase 12-like [K04441; EC 2.7.11.24]
- mapk13 (107086723): mitogen-activated protein kinase 13-like [K04441; EC 2.7.11.24]
- 107087504: mitogen-activated protein kinase 14A-like [K04441; EC 2.7.11.24]
- zgc:171775 (107088576): mitogen-activated protein kinase 14A-like [K04441; EC 2.7.11.24]
- 107101278: mitogen-activated protein kinase 12-like [K04441; EC 2.7.11.24]
- 107101279: mitogen-activated protein kinase 11-like [K04441; EC 2.7.11.24]
- mapk14b (107101432): mitogen-activated protein kinase 14A isoform X1 [K04441; EC 2.7.11.24]
- 107086576: inhibitor of nuclear factor kappa-B kinase subunit alpha-like isoform X1 [K04467; EC 2.7.11.10]
- chuk (107089566): inhibitor of nuclear factor kappa-B kinase subunit alpha-like isoform X1 [K04467; EC 2.7.11.10]
- tcf7l1b (107082304): transcription factor 7-like 1-A isoform X1 [K04490]
- 107096394: transcription factor 7-like 1-B [K04490]
- tcf7l2 (107090000): transcription factor 7-like 2 isoform X1 [K04491]
- lef1 (107094620): lymphoid enhancer-binding factor 1 isoform X1 [K04492]
- crebbpa (107083428): CREB-binding protein-like isoform X1 [K04498; EC 2.3.1.48]
- 107092878: histone acetyltransferase p300-like [K04498; EC 2.3.1.48]
- ep300b (107093100): histone acetyltransferase p300 [K04498; EC 2.3.1.48]
- crebbpb (107095211): CREB-binding protein isoform X1 [K04498; EC 2.3.1.48]
- psen1 (107099431): presenilin 1 [K04505; EC 3.4.23.-]
- vangl1 (107086854): vang-like [K04510]
- vangl2 (107100884): vang-like [K04510]
- 107101069: vang-like [K04510]
- 107101510: vang-like [K04510]
- prickle1a (107089505): prickle [K04511]
- 107090383: prickle [K04511]
- prickle2b (107091403): prickle [K04511]
- prickle1b (107093304): prickle [K04511]
- prickle3 (107095946): prickle [K04511]
- daam1 (107083596): disheveled-associated activator of morphogenesis 1 isoform X1 [K04512]
- 107097518: disheveled-associated activator of morphogenesis 1-like [K04512]
- 107099767: LOW QUALITY PROTEIN: disheveled-associated activator of morphogenesis 2-like [K04512]
- 107087055: rho-related GTP-binding protein RhoA-C-like [K04513]
- 107092037: rho-related GTP-binding protein RhoA-D [K04513]
- 107098535: Ras homolog gene family, member A [K04513]
- rhoab (107099133): rho-related GTP-binding protein RhoA-B [K04513]
- 107100393: rho-related GTP-binding protein RhoA-C [K04513]
- 107103110: transforming protein RhoA [K04513]
- rock1 (107081674): rho-associated protein kinase 1 [K04514; EC 2.7.11.39]
- 107104490: presenilin 2 [K04522; EC 3.4.23.-]
- celsr1a (107099427): cadherin EGF LAG seven-pass G-type receptor 1 isoform X1 [K04600]
- celsr2 (107085640): cadherin EGF LAG seven-pass G-type receptor 2 isoform X1 [K04601]
- 107103281: cadherin EGF LAG seven-pass G-type receptor 3-like [K04602]
- celsr3 (107104012): cadherin EGF LAG seven-pass G-type receptor 3 [K04602]
- nfkbiab (107094345): NF-kappa-B inhibitor alpha [K04734]
- 107095483: NF-kappa-B inhibitor alpha-like [K04734]
- rela (107082800): transcription factor p65 isoform X1 [K04735]
- scn12aa (107097019): sodium channel protein type 4 subunit alpha B-like [K04838]
- 107090820: sodium channel subunit beta-1-like [K04845]
- scn1ba (107094414): sodium channel subunit beta-1 isoform X1 [K04845]
- si:ch211-225p5.8 (107094418): sodium channel subunit beta-1-like [K04845]
- scn2b (107094205): sodium channel subunit beta-2 [K04846]
- scn3b (107087435): sodium channel subunit beta-3 isoform X1 [K04847]
- scn4bb (107087884): sodium channel subunit beta-4-like [K04848]
- 107094212: sodium channel subunit beta-4-like [K04848]
- erbb2 (107085581): receptor tyrosine-protein kinase erbB-2 [K05083; EC 2.7.10.1]
- igf1ra (107087242): insulin-like growth factor 1 receptor isoform X1 [K05087; EC 2.7.10.1]
- 107097409: LOW QUALITY PROTEIN: insulin-like growth factor 1 receptor [K05087; EC 2.7.10.1]
- pdgfrb (107095000): platelet-derived growth factor receptor beta [K05089; EC 2.7.10.1]
- 107102292: platelet-derived growth factor receptor beta-like [K05089; EC 2.7.10.1]
- flt4 (107093459): vascular endothelial growth factor receptor 3 [K05097; EC 2.7.10.1]
- kdr (107091574): vascular endothelial growth factor receptor 2 [K05098; EC 2.7.10.1]
- met (107083224): hepatocyte growth factor receptor isoform X1 [K05099; EC 2.7.10.1]
- ryk (107088674): tyrosine-protein kinase RYK isoform X1 [K05128; EC 2.7.10.1]
- gabra3 (107082562): gamma-aminobutyric acid receptor subunit alpha-3-like isoform X1 [K05175]
- 107090147: gamma-aminobutyric acid receptor subunit alpha-2-like [K05175]
- gabra4 (107090152): gamma-aminobutyric acid receptor subunit alpha-4 [K05175]
- gabra2a (107096561): gamma-aminobutyric acid receptor subunit alpha-2 [K05175]
- gabra5 (107100444): gamma-aminobutyric acid receptor subunit alpha-5 [K05175]
- gabra6a (107101525): gamma-aminobutyric acid receptor subunit alpha-6 [K05175]
- 107101690: gamma-aminobutyric acid receptor subunit alpha-5-like [K05175]
- gabra6b (107104817): gamma-aminobutyric acid receptor subunit alpha-6-like isoform X1 [K05175]
- gabra1 (107104834): gamma-aminobutyric acid receptor subunit alpha-1-like [K05175]
- gabrb1 (107096559): gamma-aminobutyric acid receptor subunit beta-1 [K05181]
- gabrb3 (107100443): gamma-aminobutyric acid receptor subunit beta-3 isoform X1 [K05181]
- 107101689: gamma-aminobutyric acid receptor subunit beta-3-like isoform X1 [K05181]
- gabrb2a (107101933): gamma-aminobutyric acid receptor subunit beta-2 isoform X1 [K05181]
- 107104530: gamma-aminobutyric acid receptor subunit beta-2-like [K05181]
- gabrd (107088185): gamma-aminobutyric acid receptor subunit delta [K05184]
- 107094125: gamma-aminobutyric acid receptor subunit gamma-3-like [K05186]
- gabrg1 (107096555): gamma-aminobutyric acid receptor subunit gamma-1 isoform X1 [K05186]
- gabrg3 (107100446): gamma-aminobutyric acid receptor subunit gamma-3 [K05186]
- 107101688: gamma-aminobutyric acid receptor subunit gamma-3-like [K05186]
- gabrg2 (107104978): gamma-aminobutyric acid receptor subunit gamma-2 isoform X1 [K05186]
- gabrp (107086321): gamma-aminobutyric acid receptor subunit pi-like [K05189]
- gabrzb (107096524): gamma-aminobutyric acid receptor subunit pi-like [K05189]
- gabrr3a (107086981): gamma-aminobutyric acid receptor subunit rho-3-like [K05190]
- 107091320: gamma-aminobutyric acid receptor subunit rho-1-like [K05190]
- 107094784: gamma-aminobutyric acid receptor subunit rho-1-like [K05190]
- gabrr2a (107097527): gamma-aminobutyric acid receptor subunit rho-2-like [K05190]
- 107100606: gamma-aminobutyric acid receptor subunit rho-3-like [K05190]
- 107101719: gamma-aminobutyric acid receptor subunit rho-2-like [K05190]
- gabrb4 (107082584): gamma-aminobutyric acid receptor subunit beta-4-like [K05192]
- rerea (107088868): arginine-glutamic acid dipeptide repeats protein isoform X1 [K05628]
- rereb (107100106): arginine-glutamic acid dipeptide repeats protein-like isoform X1 [K05628]
- 107088912: B-cadherin-like [K05689]
- ctnnd1 (107093252): catenin (cadherin-associated protein), delta 1 [K05690]
- 107101023: catenin (cadherin-associated protein), delta 1 [K05690]
- ctnna2 (107083597): catenin alpha [K05691]
- ctnna1 (107086302): catenin alpha [K05691]
- actb2 (107087176): actin, cytoplasmic 1 [K05692]
- 107096517: actin, cytoplasmic 2 [K05692]
- actn1 (107091414): alpha-actinin-1 isoform X1 [K05699]
- actn4 (107092502): alpha-actinin-4 isoform X1 [K05699]
- 107084591: vinculin-like isoform X1 [K05700]
- 107086586: vinculin-like isoform X1 [K05700]
- vcl (107089456): vinculin isoform X1 [K05700]
- tjp1b (107087409): tight junction protein 1 [K05701]
- tjp1a (107090929): tight junction protein 1 [K05701]
- afdna (107083520): LOW QUALITY PROTEIN: afadin-like [K05702]
- 107088538: focal adhesion kinase 1-like isoform X1 [K05725; EC 2.7.10.2]
- ptk2aa (107096201): focal adhesion kinase 1-like isoform X1 [K05725; EC 2.7.10.2]
- vav2 (107102361): guanine nucleotide exchange factor VAV2 isoform X1 [K05730]
- arhgap35a (107094177): rho GTPase-activating protein 35 [K05732]
- 107101005: rho GTPase-activating protein 35-like [K05732]
- enah (107093274): enabled [K05746]
- cyfip2 (107086332): cytoplasmic FMR1 interacting protein [K05749]
- cyfip1 (107095408): cytoplasmic FMR1 interacting protein [K05749]
- nckap1 (107096282): NCK-associated protein 1 [K05750]
- nckap1l (107102917): NCK-associated protein 1 [K05750]
- abi2 (107086465): abl interactor 2 [K05751]
- 107090126: abl interactor 2 [K05751]
- brk1 (107096104): chromosome 3 open reading frame 10 [K05752]
- wasf1 (107086049): WAS protein family, member 1 [K05753]
- arpc5b (107085949): actin-related protein 2/3 complex subunit 5 [K05754]
- 107099262: actin-related protein 2/3 complex subunit 5-like [K05754]
- arpc4 (107094019): actin-related protein 2/3 complex subunit 4 [K05755]
- arpc4l (107102029): actin-related protein 2/3 complex subunit 4 [K05755]
- arpc3 (107099864): actin-related protein 2/3 complex subunit 3 [K05756]
- 107084157: actin-related protein 2/3 complex subunit 1A-like [K05757]
- arpc1a (107094101): actin-related protein 2/3 complex subunit 1A [K05757]
- arpc1b (107094106): actin-related protein 2/3 complex subunit 1B-like [K05757]
- arpc2 (107095725): actin-related protein 2/3 complex subunit 2 [K05758]
- ptk2bb (107083800): protein-tyrosine kinase 2-beta isoform X1 [K05871; EC 2.7.10.2]
- 107092212: protein-tyrosine kinase 2-beta-like isoform X1 [K05871; EC 2.7.10.2]
- pals1b (107080736): MAGUK p55 subfamily member 5 [K06091]
- 107101550: MAGUK p55 subfamily member 5 [K06091]
- 107083391: angiomotin like [K06104]
- amotl2a (107088673): angiomotin like [K06104]
- psenen (107086111): presenilin enhancer 2 [K06170]
- ncstn (107100887): nicastrin [K06171]
- aph1b (107083889): gamma-secretase subunit APH-1 [K06172]
- 107082804: serine/threonine-protein phosphatase PP1-beta catalytic subunit [K06269; EC 3.1.3.16]
- ppp1cc (107093693): serine/threonine-protein phosphatase PP1-gamma catalytic subunit [K06269; EC 3.1.3.16]
- ppp1cab (107094299): serine/threonine-protein phosphatase alpha-2 isoform-like [K06269; EC 3.1.3.16]
- ppp1cb (107096918): serine/threonine-protein phosphatase PP1-beta catalytic subunit [K06269; EC 3.1.3.16]
- ppp1caa (107096949): serine/threonine-protein phosphatase alpha-2 isoform-like [K06269; EC 3.1.3.16]
- vaspb (107101889): vasodilator-stimulated phosphoprotein isoform X1 [K06274]
- cdh5 (107088920): cadherin 5, type 2, VE-cadherin [K06533]
- 107081867: LOW QUALITY PROTEIN: 14-3-3 protein epsilon-like [K06630]
- ywhae1 (107094347): 14-3-3 protein epsilon isoform X1 [K06630]
- 107087405: disintegrin and metalloproteinase domain-containing protein 10-like [K06704; EC 3.4.24.81]
- adam10a (107095645): disintegrin and metalloproteinase domain-containing protein 10 [K06704; EC 3.4.24.81]
- si:ch1073-396h14.1 (107097307): disintegrin and metalloproteinase domain-containing protein 10-like [K06704; EC 3.4.24.81]
- cdh2 (107092418): cadherin 2, type 1, N-cadherin [K06736]
- cdh7 (107085464): cadherin 7, type 2 [K06799]
- cdh8 (107098108): cadherin 8, type 2 [K06800]
- cdh10a (107094276): cadherin 10, type 2, T2-cadherin [K06802]
- cdh11 (107096281): cadherin 11, type 2, OB-cadherin [K06803]
- 107096317: cadherin 12, type 2, N-cadherin 2 [K06804]
- cdh18 (107081833): cadherin 18, type 2 [K06805]
- cdh20 (107089425): cadherin 20, type 2 [K06807]
- cdh13 (107084307): cadherin 13, H-cadherin [K06808]
- cdh15 (107091117): cadherin 15, M-cadherin [K06809]
- cdh16 (107090882): cadherin 16, KSP-cadherin [K06810]
- cdh17 (107104811): cadherin 17, LI cadherin [K06811]
- cdh22 (107090632): cadherin 22 [K06812]
- cdh23 (107097417): cadherin-23-like [K06813]
- ikbkb (107089660): inhibitor of nuclear factor kappa-B kinase subunit beta [K07209; EC 2.7.11.10]
- ikbkg (107093789): inhibitor of nuclear factor kappa-B kinase subunit gamma [K07210]
- gja1b (107094788): gap junction alpha-1 protein [K07372]
- 107103472: desmoglein-2-like [K07597]
- 107085167: keratin, type I cytoskeletal 18-like [K07604]
- 107085513: keratin, type I cytoskeletal 13-like [K07604]
- 107088475: keratin, type I cytoskeletal 18-like [K07604]
- 107088565: keratin, type I cytoskeletal 18-like [K07604]
- krt18a.1 (107088573): keratin, type I cytoskeletal 18-like isoform X1 [K07604]
- si:ch211-243g18.2 (107088716): keratin, type I cytoskeletal 18-like [K07604]
- 107090752: keratin, type I cytoskeletal 19-like [K07604]
- 107090753: keratin, type I cytoskeletal 13-like [K07604]
- 107090754: keratin, type I cytoskeletal 50 kDa-like isoform X1 [K07604]
- krt98 (107090755): keratin, type I cytoskeletal 50 kDa-like [K07604]
- 107090756: keratin, type I cytoskeletal 50 kDa-like [K07604]
- 107090776: keratin, type I cytoskeletal 19-like [K07604]
- 107095730: keratin, type I cytoskeletal 18-like [K07604]
- 107095732: keratin, type I cytoskeletal 18-like [K07604]
- 107097664: keratin, type I cytoskeletal 13-like [K07604]
- 107104913: keratin, type I cytoskeletal 13-like [K07604]
- 107104914: keratin, type I cytoskeletal 13-like [K07604]
- 107088464: keratin, type II cytoskeletal 8-like [K07605]
- 107088477: keratin, type II cytoskeletal 8-like [K07605]
- krt5 (107088569): keratin, type II cytoskeletal cochleal-like [K07605]
- 107088570: keratin, type II cytoskeletal 8-like [K07605]
- 107088571: keratin, type II cytoskeletal 8-like [K07605]
- 107090410: keratin, type II cytoskeletal 8-like [K07605]
- 107095731: intermediate filament protein ON3-like [K07605]
- 107095734: keratin, type II cytoskeletal 8-like [K07605]
- si:dkey-222f2.1 (107098012): intermediate filament protein ON3-like [K07605]
- vimr2 (107093468): peripherin-like [K07606]
- zgc:136930 (107098299): vimentin A2-like [K07606]
- 107101603: desmin-like [K07606]
- zgc:55558 (107095138): GTPase HRas-like [K07827]
- kras (107104069): GTPase KRas isoform X1 [K07827]
- rras2 (107085586): ras-related protein R-Ras2 [K07830]
- rras (107103920): ras-related protein R-Ras-like [K07830]
- mrasa (107100172): ras-related protein M-Ras [K07831]
- rac2 (107084283): ras-related C3 botulinum toxin substrate 2 [K07860]
- rac3b (107087645): ras-related C3 botulinum toxin substrate 3 isoform X1 [K07861]
- lats1 (107082861): serine/threonine-protein kinase LATS1 [K08791; EC 2.7.11.1]
- lats2 (107087369): serine/threonine-protein kinase LATS2 [K08791; EC 2.7.11.1]
- csnk1a1 (107098613): casein kinase I isoform alpha [K08957; EC 2.7.11.1]
- tead1b (107090205): transcriptional enhancer factor TEF-1 isoform X1 [K09448]
- 107101151: transcriptional enhancer factor TEF-1-like [K09448]
- tead3a (107101210): transcriptional enhancer factor TEF-5-like isoform X1 [K09448]
- tead4 (107101353): transcriptional enhancer factor TEF-3 [K09448]
- 107104026: transcriptional enhancer factor TEF-5-like isoform X1 [K09448]
- jupa (107090777): junction plakoglobin-like [K10056]
- myo1hb (107091258): unconventional myosin-Ih-like [K10356]
- myo1d (107093180): unconventional myosin-Id [K10356]
- 107094333: LOW QUALITY PROTEIN: unconventional myosin-Ic-like [K10356]
- myo1ea (107095648): unconventional myosin-Ie isoform X1 [K10356]
- myo1ha (107097271): unconventional myosin-Ih [K10356]
- myo1f (107097719): unconventional myosin-If-like [K10356]
- myo1b (107098586): unconventional myosin-Ib isoform X1 [K10356]
- 107101007: unconventional myosin-Ic-like [K10356]
- myo1eb (107103610): unconventional myosin-Ie-like [K10356]
- myo1g (107104468): unconventional myosin-Ig-like [K10356]
- myo7aa (107091645): unconventional myosin-VIIa [K10359]
- 107093067: unconventional myosin-VIIa-like [K10359]
- fmn1 (107084083): formin 1 [K10367]
- dsp (107092417): desmoplakin [K10381]
- 107104024: plakophilin-1-like [K10387]
- pkp2 (107094613): plakophilin 2 [K12642]
- erbin (107092857): erbb2-interacting protein [K12796]
- 107089991: protein phosphatase 1 regulatory subunit 1B-like [K15494]
- ywhaq (107087583): 14-3-3 protein theta [K16197]
- 107088371: 14-3-3 protein beta/alpha-B-like [K16197]
- 107097558: 14-3-3 protein beta/alpha-1-like [K16197]
- ywhaba (107100836): 14-3-3 protein beta/alpha-1 [K16197]
- 107103980: 14-3-3 protein zeta-like [K16197]
- ywhag1 (107090351): 14-3-3 protein gamma-1 [K16198]
- ywhag2 (107090370): 14-3-3 protein gamma-B [K16198]
- pcdhac2 (107082574): protocadherin alpha [K16493]
- 107088225: protocadherin alpha [K16493]
- 107097624: protocadherin gamma-C5-like isoform X1 [K16497]
- pcdh20 (107082503): protocadherin-20 [K16498]
- pcdh7a (107085720): protocadherin-7-like [K16498]
- 107087816: protocadherin-1-like isoform X1 [K16498]
- pcdh10a (107084524): protocadherin-10 isoform X1 [K16499]
- 107085073: protocadherin-15-like [K16500]
- 107090130: protocadherin-15-like [K16500]
- 107090203: protocadherin-15-like [K16500]
- fat2 (107082711): protocadherin Fat 2 [K16506]
- 107087917: protocadherin Fat 3-like [K16506]
- fat3a (107093114): protocadherin Fat 3 isoform X1 [K16506]
- fat1a (107094913): protocadherin Fat 1 isoform X1 [K16506]
- 107095568: protocadherin-16-like [K16507]
- 107092107: protocadherin Fat 4 [K16669]
- fat4 (107096337): protocadherin Fat 4 [K16669]
- wtip (107088508): LIM domain-containing protein [K16682]
- limd1 (107088549): LIM domain-containing protein [K16682]
- ajuba (107101468): LIM domain-containing protein [K16682]
- nf2a (107087334): merlin [K16684]
- nf2b (107091747): merlin [K16684]
- wwc1 (107097516): protein KIBRA [K16685]
- sav1 (107097182): scaffold protein salvador [K16686]
- yap1 (107093476): transcriptional coactivator YAP1 [K16687]
- 107098509: transcriptional coactivator YAP1 [K16687]
- zgc:101810 (107085266): actin-related protein 2-like [K17260]
- 107095754: actin-related protein 2-B [K17260]
- 107081643: rho-associated protein kinase 2-like isoform X1 [K17388; EC 2.7.11.39]
- rock2a (107094724): rho-associated protein kinase 2 [K17388; EC 2.7.11.39]
- 107086438: actin-related protein 3 [K18584]
- actr3 (107098718): actin-related protein 3 [K18584]
- shoc2 (107083433): leucine-rich repeat protein SHOC2 [K19613]
- ankrd6a (107097525): ankyrin repeat domain-containing protein 6 [K21435]
- ankrd6b (107101720): ankyrin repeat domain-containing protein 6 [K21435]
- ush1c (107089465): harmonin [K21877]
- ush1ga (107083163): Usher syndrome type-1G protein homolog isoform X1 [K21878]
- 107090238: Usher syndrome type-1G protein homolog [K21878]
- tmc6a (107083158): transmembrane channel-like protein 6 [K21988]
- tmc2a (107083736): transmembrane channel-like protein 2 [K21988]
- tmc4 (107088800): transmembrane channel-like protein 4 [K21988]
- tmc5 (107089092): transmembrane channel-like protein 5 [K21988]
- tmc8 (107090746): transmembrane channel-like protein 8 [K21988]
- tmc6b (107090767): transmembrane channel-like protein 6 isoform X1 [K21988]
- 107092741: transmembrane channel-like protein 1 [K21988]
- tmc2b (107092747): transmembrane channel-like protein 1 [K21988]
- tmc3 (107094256): transmembrane channel-like protein 3 [K21988]
- 107082135: LIM domain and actin-binding protein 1 [K23026]
- lima1a (107088753): LIM domain and actin-binding protein 1 [K23026]
- 107096264: calcium and integrin-binding family member 2-like [K23837]
- cib2 (107099229): calcium and integrin-binding family member 2-like [K23837]
- lhfpl5b (107087490): tetraspan membrane protein of hair cell stereocilia homolog isoform X1 [K23893]
- 107092578: lipoma HMGIC fusion partner-like 2 protein [K23893]
- 107092731: lipoma HMGIC fusion partner-like 3 protein isoform X1 [K23893]
- lhfpl2a (107093783): lipoma HMGIC fusion partner-like 2 protein [K23893]
- lhfpl6 (107095334): lipoma HMGIC fusion partner [K23893]
- lhfpl3 (107095900): lipoma HMGIC fusion partner-like 3 protein [K23893]
- lhfpl4b (107099607): lipoma HMGIC fusion partner-like 3 protein [K23893]
- lhfpl4a (107100288): lipoma HMGIC fusion partner-like 4 protein [K23893]
- lhfpl5a (107101430): tetraspan membrane protein of hair cell stereocilia homolog [K23893]
- tmie (107081675): transmembrane inner ear expressed protein [K23907]
- pcdh19 (107093475): protocadherin-19, delta 2 [K28837]
- pkp3b (107101474): plakophilin 3 [K28841]
- 107101979: plakophilin 3 [K28841]
